Organism: Chenopodium quinoa
Source: MapMan bin assignment (MapMan store resource 546)

Genes assigned to this bin (4):
aur62022848-ra, aur62032064-ra, aur62032684-ra, aur62043886-ra

MapMan bin: Chromatin organisation > post-translational histone modification > histone acetylation > NuA4 histone acetyltransferase complex > Piccolo module > methylation reader component ING1
Identifier: 12.3.2.1.1.4
Parent bin: Chromatin organisation > post-translational histone modification > histone acetylation > NuA4 histone acetyltransferase complex > Piccolo module
